L-threonine biosynthesis in Treponema bryantii

Class: Amino-acid biosynthesis. Proteins placed by automatic annotation (unreviewed entries).

Sub-pathway: L-threonine from L-aspartate
Step 1 of 5: aspartate kinase (EC 2.7.2.4). Genes: SAMN04487977_1019 (A0A1H8ZKV4), SAMN04487775_108185 (A0A1I3MCD3)
  L-aspartate + ATP = 4-phospho-L-aspartate + ADP [RHEA:23776]
Step 1 of 5: aspartate kinase (EC 2.7.2.4); homoserine dehydrogenase (EC 1.1.1.3). Genes: SAMN04487977_10841 (A0A1H9HYS2), SAMN04487775_10366 (A0A1I3JIZ3)
  L-aspartate + ATP = 4-phospho-L-aspartate + ADP [RHEA:23776]
  L-homoserine + NAD(+) = L-aspartate 4-semialdehyde + NADH + H(+) [RHEA:15757]
  L-homoserine + NADP(+) = L-aspartate 4-semialdehyde + NADPH + H(+) [RHEA:15761]
Step 5 of 5: threonine synthase (EC 4.2.3.1). Genes: SAMN04487977_101377 (A0A1H9AKR9), SAMN04487775_104188 (A0A1I3KBF5)
  O-phospho-L-homoserine + H2O = L-threonine + phosphate [RHEA:10840]

Not placed at a step:
Other members. Genes: SAMN04487977_10434 (A0A1H9FHY1), SAMN04487775_103259 (A0A1I3JV35)
